Valine, leucine and isoleucine degradation - Leptospira milleri
KEGG pathway lmil00280
Organism: Leptospira milleri (Prokaryotes > Bacteria > Spirochaetota > Leptospira)
Genes are placed on KEGG's reference pathway by orthology. The organism may not use every step.
Only part of this genome's gene assignments is listed here.
Class: Metabolism > Amino acid metabolism

## Reactions
* Enzyme N6-(dihydrolipoyl)lysine => Enzyme N6-(lipoyl)lysine. Enzyme N6-(dihydrolipoyl)lysine + NAD+ <=> Enzyme N6-(lipoyl)lysine + NADH + H+ (R07618, EC 1.8.1.4). Catalysed by dihydrolipoyl dehydrogenase: lpdA (AB3N58_04770), lpdA (AB3N58_13465).
* 3-Methylbutanoyl-CoA => 3-Methylcrotonyl-CoA. 3-Methylbutanoyl-CoA + FAD <=> 3-Methylcrotonyl-CoA + FADH2 (R04095, EC 1.3.8.7). Catalysed by acyl-CoA dehydrogenase: AB3N58_00255, AB3N58_15455.
* (S)-3-Hydroxy-3-methylglutaryl-CoA => Acetoacetate. (S)-3-Hydroxy-3-methylglutaryl-CoA <=> Acetyl-CoA + Acetoacetate (R01360, EC 4.1.3.4). Catalysed by hydroxymethylglutaryl-CoA lyase: AB3N58_08965.
* (S)-2-Methylbutanoyl-CoA => 2-Methylbut-2-enoyl-CoA. (S)-2-Methylbutanoyl-CoA + Acceptor <=> 2-Methylbut-2-enoyl-CoA + Reduced acceptor (R03172, EC 1.3.8.7). Catalysed by acyl-CoA dehydrogenase: AB3N58_00255, AB3N58_15455.
* 2-Methylpropanoyl-CoA => 2-Methylprop-2-enoyl-CoA. 2-Methylpropanoyl-CoA + Acceptor <=> 2-Methylprop-2-enoyl-CoA + Reduced acceptor (R02661, EC 1.3.8.7). Catalysed by acyl-CoA dehydrogenase: AB3N58_00255, AB3N58_15455.
* L-3-Aminoisobutanoate <=> (S)-Methylmalonate semialdehyde. L-3-Aminoisobutanoate + 2-Oxoglutarate <=> (S)-Methylmalonate semialdehyde + L-Glutamate (R04188, EC 2.6.1.22). Catalysed by 4-aminobutyrate aminotransferase / (S)-3-amino-2-methylpropionate transaminase / 5-aminovalerate transaminase: gabT (AB3N58_12400).
